G._dulcis_SBML_model (Drrachelmoore/Gloeocapsopsis_dulcis-GEM): Starch and sucrose metabolism
Organism: Gloeocapsopsis dulcis
16 reactions.
The model file names no subsystems; reactions are grouped by the subsystem or pathway that their identifiers have in BiGG, VMH, KEGG or MetaCyc, so a group may be only a fragment of its pathway.

reaction | equation | compartment | EC | gene rule | PMID
rxn00222_c0: cellobiose glucohydrolase | H2O + CELB -> 2 D-Glucose | cytosol | 3.2.1.21, 3.2.1.74 | - | -
rxn08127_c0: Amylomaltase (maltotetraose) | Maltose + Maltotetraose <-> D-Glucose + Maltopentaose | cytosol | 4.2.1.131, 2.4.1.25, 3.2.1.20, 2.4.1.8 | - | -
rxn01132_c0: Maltose:phosphate 1-beta-D-glucosyltransferase | Phosphate + Maltose <-> D-Glucose + beta-D-Glucose 1-phosphate | cytosol | 2.4.1.8 | - | -
rxn01966_c0: alpha,alpha-Trehalose:orthophosphate beta-D-glucosyltransferase | Phosphate + TRHL <-> D-Glucose + beta-D-Glucose 1-phosphate | cytosol | 2.4.1.64 | - | -
rxn08126_c0: Amylomaltase (maltotriose) | Maltose + Amylotriose <-> D-Glucose + Maltotetraose | cytosol | 4.2.1.131, 2.4.1.25, 3.2.1.20, 2.4.1.8 | - | -
rxn08128_c0: Amylomaltase (maltopentaose) | Maltose + Maltopentaose <-> D-Glucose + Maltohexaose | cytosol | 4.2.1.131, 2.4.1.25, 3.2.1.20, 2.4.1.8 | - | -
rxn05746_c0: Maltodextrin glucosidase (maltotriose) | Maltose + D-Glucose -> Amylotriose + H2O | cytosol | 3.2.1.20, 2.4.1.8 | - | -
rxn01967_c0: beta-D-Glucose 1-phosphate 1,6-phosphomutase | beta-D-Glucose 1-phosphate <-> beta-D-Glucose 6-phosphate | cytosol | 5.4.2.6 | - | -
rxn01134_c0: Maltose alpha-D-glucosylmutase | Maltose <-> TRHL | cytosol | 5.4.99.16 | - | -
rxn00007_c0: alpha,alpha-Trehalose glucohydrolase | H2O + TRHL -> 2 D-Glucose | cytosol | 3.2.1.28 | - | -
rxn00695_c0: ATP:alpha-D-glucose-1-phosphate adenylyltransferase | ATP + Glucose-1-phosphate -> PPi + ADPglucose | cytosol | 2.7.7.27 | - | -
rxn00702_c0: CTP:alpha-D-glucose-1-phosphate cytidylyltransferase | CTP + Glucose-1-phosphate -> PPi + CDP-glucose | cytosol | 2.7.7.33 | - | -
rxn00022_c0: maltose glucohydrolase | H2O + Maltose -> 2 D-Glucose | cytosol | 3.2.1.20 | - | -
rxn00577_c0: sucrose:phosphate alpha-D-glucosyltransferase | D-Fructose + Glucose-1-phosphate -> Phosphate + Sucrose | cytosol | 2.4.1.7 | - | -
rxn00578: Sucrose-6-phosphate phosphohydrolase | H2O + 6-Phosphosucrose <-> Phosphate + Sucrose | cytosol | 3.1.3.24 | - | -
rxn00579: UDPglucose:D-fructose 2-alpha-D-glucosyltransferase | UDP-glucose + D-Fructose <-> UDP + Sucrose | cytosol | 2.4.1.13 | - | -